Pathway: Bacterial secretion system - Thiomicrorhabdus sediminis
KEGG pathway thig03070
Organism: Thiomicrorhabdus sediminis (Prokaryotes > Bacteria > other Gammaproteobacteria > Thiomicrorhabdus)
Projected from a reference pathway through KEGG orthologs, so not all of it need apply to this organism.
Class: Environmental Information Processing > Membrane transport

## Genes
FE785_03710: TolC family protein [K12340]
FE785_06000: TolC family outer membrane protein [K12340]
FE785_08840: TolC family protein [K12340]
secD (FE785_02595): protein translocase subunit SecD [K03072]
secF (FE785_02600): protein translocase subunit SecF [K03074]
secE (FE785_01500): preprotein translocase subunit SecE [K03073]
secG (FE785_03455): preprotein translocase subunit SecG [K03075]
secY (FE785_01665): preprotein translocase subunit SecY [K03076]
yajC (FE785_02590): preprotein translocase subunit YajC [K03210]
yidC (FE785_10760): membrane protein insertase YidC [K03217]
secA (FE785_08215): preprotein translocase subunit SecA [K03070; EC 7.4.2.8]
ftsY (FE785_09890): signal recognition particle-docking protein FtsY [K03110]
secB (FE785_09970): protein-export chaperone SecB [K03071]
FE785_02785: signal recognition particle protein [K03106; EC 3.6.5.4]
tatA (FE785_00825): Sec-independent protein translocase subunit TatA [K03116]
tatB (FE785_00820): twin-arginine translocase subunit TatB [K03117]
tatC (FE785_00815): twin-arginine translocase subunit TatC [K03118]
